Pathway: Novobiocin biosynthesis - Pseudomonas asturiensis
KEGG pathway past00401
Organism: Pseudomonas asturiensis (Prokaryotes > Bacteria > other Gammaproteobacteria > Pseudomonas)
Genes are placed on KEGG's reference pathway by orthology. The organism may not use every step.
Class: Metabolism > Biosynthesis of other secondary metabolites

Reactions
L-Tyrosine <=> 3-(4-Hydroxyphenyl)pyruvate. L-Tyrosine + 2-Oxoglutarate <=> 3-(4-Hydroxyphenyl)pyruvate + L-Glutamate (R00734, EC 2.6.1.1, 2.6.1.57, 2.6.1.9). Catalysed by aspartate aminotransferase: N015_19690; aspartate aminotransferase: N015_09810; histidinol-phosphate aminotransferase: N015_21965; aromatic-amino-acid transaminase: N015_02130, N015_17100.
Prephenate => 3-(4-Hydroxyphenyl)pyruvate. Prephenate + NAD+ <=> 3-(4-Hydroxyphenyl)pyruvate + CO2 + NADH + H+ (R01728, EC 1.3.1.12). Catalysed by cyclohexadieny/prephenate dehydrogenase / 3-phosphoshikimate 1-carboxyvinyltransferase: N015_19255.
